# Protein processing in endoplasmic reticulum - Streptomyces albidicamelliae
KEGG pathway sabd04141
Organism: Streptomyces albidicamelliae (Prokaryotes > Bacteria > Actinomycetota > Streptomyces)
Genes are placed on KEGG's reference pathway by orthology. The organism may not use every step.
Only part of this genome's gene assignments is listed here.
Class: Genetic Information Processing > Folding, sorting and degradation

The endoplasmic reticulum (ER) is a subcellular organelle where proteins are folded with the help of lumenal chaperones. Newly synthesized peptides enter the ER via the sec61 pore and are glycosylated. Correctly folded proteins are packaged into transport vesicles that shuttle them to the Golgi complex. Misfolded proteins are retained within the ER lumen in complex with molecular chaperones. Proteins that are terminally misfolded bind to BiP and are directed toward degradation through the proteasome in a process called ER-associated degradation (ERAD). Accumulation of misfolded proteins in the ER causes ER stress and activates a signaling pathway called the unfolded protein response (UPR). In certain severe situations, however, the protective mechanisms activated by the UPR are not sufficient to restore normal ER function and cells die by apoptosis.

## Genes
- N8I86_35360: Hsp20/alpha crystallin family protein [K13993]
